Alanine, aspartate and glutamate metabolism - Hypericibacter terrae
KEGG pathway htq00250
Organism: Hypericibacter terrae (Prokaryotes > Bacteria > Alphaproteobacteria > Hypericibacter)
The steps and any description are KEGG's general ones. This genome's genes are matched to them by orthology.
Class: Metabolism > Amino acid metabolism

GABA (gamma-Aminobutyrate) shunt (module M00027, partly present)
Step 1: L-Glutamate => 4-Aminobutanoate. Reaction R00261. No gene is listed for this step.
Step 2: 4-Aminobutanoate <=> Succinate semialdehyde. 4-Aminobutanoate + 2-Oxoglutarate <=> Succinate semialdehyde + L-Glutamate (R01648, EC 2.6.1.19). Catalysed by 4-aminobutyrate aminotransferase: argD (FRZ44_13390), gabT (FRZ44_37460). Alternatively: 4-Aminobutanoate + Pyruvate <=> Succinate semialdehyde + L-Alanine (R10178, EC 2.6.1.96). Catalysed by 4-aminobutyrate---pyruvate transaminase: FRZ44_39080, FRZ44_19070.
Step 3: Succinate semialdehyde => Succinate. Succinate semialdehyde + NAD+ + H2O <=> Succinate + NADH + H+ (R00713, EC 1.2.1.16). Catalysed by succinate-semialdehyde dehydrogenase / glutarate-semialdehyde dehydrogenase: davD (FRZ44_37450). Alternatively: Succinate semialdehyde + NADP+ + H2O <=> Succinate + NADPH + H+ (R00714, EC 1.2.1.16, 1.2.1.79). Catalysed by succinate-semialdehyde dehydrogenase / glutarate-semialdehyde dehydrogenase: davD.

Further reactions
  L-Glutamate <=> Ammonia + 2-Oxoglutarate. L-Glutamate + NAD+ + H2O <=> 2-Oxoglutarate + Ammonia + NADH + H+ (R00243, EC 1.4.1.2). Catalysed by glutamate dehydrogenase: FRZ44_52920.
  L-Glutamate <=> Ammonia + 2-Oxoglutarate. L-Glutamate + NADP+ + H2O <=> 2-Oxoglutarate + Ammonia + NADPH + H+ (R00248, EC 1.4.1.13). Catalysed by glutamate synthase (NADPH) large chain: FRZ44_01960; glutamate synthase (NADPH) small chain: FRZ44_01940.
  L-Glutamine + 2-Oxoglutarate => L-Glutamate. 2 L-Glutamate + NADP+ <=> L-Glutamine + 2-Oxoglutarate + NADPH + H+ (R00114, EC 1.4.1.13). Catalysed by glutamate synthase (NADPH) large chain: FRZ44_01960; glutamate synthase (NADPH) small chain: FRZ44_01940.
  L-Glutamate => L-Glutamine. ATP + L-Glutamate + Ammonia <=> ADP + Orthophosphate + L-Glutamine (R00253, EC 6.3.1.2). Catalysed by glutamine synthetase: FRZ44_39550, FRZ44_34830, FRZ44_13790, FRZ44_17560, FRZ44_19930, FRZ44_20430, FRZ44_24050, spuI (FRZ44_27810), FRZ44_30390, FRZ44_34010.
  L-Glutamine => Ammonia + L-Glutamate. L-Glutamine + H2O <=> L-Glutamate + Ammonia (R00256, EC 3.5.1.2, 6.3.5.5). Catalysed by carbamoyl-phosphate synthase large subunit: FRZ44_10230; carbamoyl-phosphate synthase small subunit: carA (FRZ44_10240); phosphoribosylformylglycinamidine synthase subunit PurQ / glutaminase: purQ (FRZ44_37100).
  L-Glutamine => Carbamoyl phosphate. 2 ATP + L-Glutamine + HCO3- + H2O <=> 2 ADP + Orthophosphate + L-Glutamate + Carbamoyl phosphate (R00575, EC 6.3.5.5). Catalysed by carbamoyl-phosphate synthase large subunit: FRZ44_10230; carbamoyl-phosphate synthase small subunit: carA.
  L-Glutamine => D-Glucosamine 6-phosphate. L-Glutamine + D-Fructose 6-phosphate <=> L-Glutamate + D-Glucosamine 6-phosphate (R00768, EC 2.6.1.16). Catalysed by glutamine---fructose-6-phosphate transaminase (isomerizing): glmS (FRZ44_37470).
  L-Glutamine => 5-Phosphoribosylamine. 5-Phosphoribosylamine + Diphosphate + L-Glutamate <=> L-Glutamine + 5-Phospho-alpha-D-ribose 1-diphosphate + H2O (R01072, EC 2.4.2.14). Catalysed by amidophosphoribosyltransferase: purF (FRZ44_15630).
  (S)-1-Pyrroline-5-carboxylate <=> L-Glutamate. (S)-1-Pyrroline-5-carboxylate + NAD+ + 2 H2O <=> L-Glutamate + NADH + H+ (R00707, EC 1.2.1.88). Catalysed by RHH-type transcriptional regulator, proline utilization regulon repressor / proline dehydrogenase / delta 1-pyrroline-5-carboxylate dehydrogenase: putA (FRZ44_13660).
  (S)-1-Pyrroline-5-carboxylate <=> L-Glutamate. (S)-1-Pyrroline-5-carboxylate + NADP+ + 2 H2O <=> L-Glutamate + NADPH + H+ (R00708, EC 1.2.1.88). Catalysed by RHH-type transcriptional regulator, proline utilization regulon repressor / proline dehydrogenase / delta 1-pyrroline-5-carboxylate dehydrogenase: putA.
  Pyruvate => L-Alanine. L-Alanine + NAD+ + H2O <=> Pyruvate + Ammonia + NADH + H+ (R00396, EC 1.4.1.1). Catalysed by alanine dehydrogenase: FRZ44_29660.
  L-Alanine => Pyruvate. L-Alanine + Glyoxylate <=> Pyruvate + Glycine (R00369, EC 2.6.1.44). Catalysed by alanine-glyoxylate transaminase / serine-glyoxylate transaminase / serine-pyruvate transaminase: FRZ44_01660.
  L-Aspartate <=> Oxaloacetate. L-Aspartate + 2-Oxoglutarate <=> Oxaloacetate + L-Glutamate (R00355, EC 2.6.1.1). Catalysed by aspartate aminotransferase: aatA (FRZ44_09980), FRZ44_50280.
  L-Aspartate <=> D-Aspartate (R00491, EC 5.1.1.13). Catalysed by aspartate racemase: FRZ44_04570.
  L-Aspartate <=> L-Asparagine. ATP + L-Aspartate + L-Glutamine + H2O <=> AMP + Diphosphate + L-Asparagine + L-Glutamate (R00578, EC 6.3.5.4). Catalysed by asparagine synthase (glutamine-hydrolysing): FRZ44_03170.
  L-Aspartate => N6-(1,2-Dicarboxyethyl)-AMP. GTP + IMP + L-Aspartate <=> GDP + Orthophosphate + N6-(1,2-Dicarboxyethyl)-AMP (R01135, EC 6.3.4.4). Catalysed by adenylosuccinate synthase: purA (FRZ44_41040).
  N6-(1,2-Dicarboxyethyl)-AMP => Fumarate. N6-(1,2-Dicarboxyethyl)-AMP <=> Fumarate + AMP (R01083, EC 4.3.2.2). Catalysed by adenylosuccinate lyase: FRZ44_37040.
  L-Aspartate => N-Carbamoyl-L-aspartate. Carbamoyl phosphate + L-Aspartate <=> Orthophosphate + N-Carbamoyl-L-aspartate (R01397, EC 2.1.3.2). Catalysed by aspartate carbamoyltransferase catalytic subunit: pyrB (FRZ44_16470).
  L-Aspartate => N-(L-Arginino)succinate. ATP + L-Citrulline + L-Aspartate <=> AMP + Diphosphate + N-(L-Arginino)succinate (R01954, EC 6.3.4.5). Catalysed by argininosuccinate synthase: argG (FRZ44_50550).
  N-(L-Arginino)succinate => Fumarate. N-(L-Arginino)succinate <=> Fumarate + L-Arginine (R01086, EC 4.3.2.1). Catalysed by argininosuccinate lyase: argH (FRZ44_46410).
